Organism: Chlamydomonas reinhardtii

Inferred computationally, by protein orthology, from the curated rice pathway; names of forms and residue numbers follow that pathway's proteins.

Steps:

Reaction 1: ribose-phosphate diphosphokinase
Inputs: ATP + R5P
Outputs: AMP + PRPP
Compartment: cytosol
Catalyst: CHLRE_09g394550v5, ribose phosphate diphosphokinase activity (EC 2.7.6.1)
Where:
  R5P = D-ribofuranose 5-phosphate(2-)
  PRPP = 5-O-phosphonato-alpha-D-ribofuranosyl diphosphate(5-)

Participating genes (1): CHLRE_09g394550v5

These steps make up the pathway: PRPP biosynthesis I
Plant Reactome R-CRE-1119278

Parent pathway: Nucleotide metabolism